MapMan bin: Protein biosynthesis > ribosome biogenesis > small ribosomal subunit (SSU) > SSU processome > pre-40S ribosomal subunit nuclear assembly > UtpC module > assembly factor (UTP22)
Species: Chlamydomonas reinhardtii
Database: MapMan bin assignment (PLAZA 5.0)
Identifier: 17.1.3.2.1.4.1
Parent bin: Protein biosynthesis > ribosome biogenesis > small ribosomal subunit (SSU) > SSU processome > pre-40S ribosomal subunit nuclear assembly > UtpC module

Genes assigned to this bin (1):
- CHLRE_07g332800v5 (uncharacterized protein)
